A KEGG organism pathway
Organism: Campylobacter gracilis (Prokaryotes > Bacteria > Campylobacterota > Campylobacter)
Projected from a reference pathway through KEGG orthologs, so not all of it need apply to this organism.

## Reaction sequence 1
(1) Phosphoenolpyruvate + D-Erythrose 4-phosphate => 2-Dehydro-3-deoxy-D-arabino-heptonate 7-phosphate. Phosphoenolpyruvate + D-Erythrose 4-phosphate + H2O <=> 2-Dehydro-3-deoxy-D-arabino-heptonate 7-phosphate + Orthophosphate (R01826, EC 2.5.1.54). Catalysed by 3-deoxy-7-phosphoheptulonate synthase: aroG (CGRAC_0807).
(2) 2-Dehydro-3-deoxy-D-arabino-heptonate 7-phosphate => 3-Dehydroquinate. 2-Dehydro-3-deoxy-D-arabino-heptonate 7-phosphate <=> 3-Dehydroquinate + Orthophosphate (R03083, EC 4.2.3.4). Catalysed by 3-dehydroquinate synthase: aroB (CGRAC_1005).
(3) 3-Dehydroquinate <=> 3-Dehydroshikimate. 3-Dehydroquinate <=> 3-Dehydroshikimate + H2O (R03084, EC 4.2.1.10). Catalysed by 3-dehydroquinate dehydratase II: aroD (CGRAC_1951).
(4) 3-Dehydroshikimate <=> Shikimate. Shikimate + NADP+ <=> 3-Dehydroshikimate + NADPH + H+ (R02413, EC 1.1.1.25). Catalysed by shikimate dehydrogenase: aroE (CGRAC_1851).
(5) Shikimate => Shikimate 3-phosphate. ATP + Shikimate <=> ADP + Shikimate 3-phosphate (R02412, EC 2.7.1.71). Catalysed by shikimate kinase: aroK (CGRAC_1810).
(6) Shikimate 3-phosphate <=> 5-O-(1-Carboxyvinyl)-3-phosphoshikimate. Phosphoenolpyruvate + Shikimate 3-phosphate <=> Orthophosphate + 5-O-(1-Carboxyvinyl)-3-phosphoshikimate (R03460, EC 2.5.1.19). Catalysed by 3-phosphoshikimate 1-carboxyvinyltransferase: aroA (CGRAC_1700).
(7) 5-O-(1-Carboxyvinyl)-3-phosphoshikimate => Chorismate. 5-O-(1-Carboxyvinyl)-3-phosphoshikimate <=> Chorismate + Orthophosphate (R01714, EC 4.2.3.5). Catalysed by chorismate synthase: aroC (CGRAC_0134).

## Reaction sequence 2 (genes listed for only part of it)
(1) Chorismate => Anthranilate. Chorismate + Ammonia <=> Anthranilate + Pyruvate + H2O (R00985, EC 4.1.3.27). Catalysed by anthranilate synthase component I: trpE (CGRAC_0493); anthranilate synthase/phosphoribosyltransferase: trpDG (CGRAC_0492). Alternatively: Chorismate + L-Glutamine <=> Anthranilate + Pyruvate + L-Glutamate (R00986, EC 4.1.3.27). Catalysed by anthranilate synthase component I: trpE; anthranilate synthase/phosphoribosyltransferase: trpDG.
(2) Anthranilate <=> N-(5-Phospho-D-ribosyl)anthranilate. N-(5-Phospho-D-ribosyl)anthranilate + Diphosphate <=> Anthranilate + 5-Phospho-alpha-D-ribose 1-diphosphate (R01073, EC 2.4.2.18). Catalysed by anthranilate synthase/phosphoribosyltransferase: trpDG.
(3) N-(5-Phospho-D-ribosyl)anthranilate <=> 1-(2-Carboxyphenylamino)-1-deoxy-D-ribulose 5-phosphate. Reaction R03509. No gene is listed for this step.
(4) 1-(2-Carboxyphenylamino)-1-deoxy-D-ribulose 5-phosphate <=> Indoleglycerol phosphate. 1-(2-Carboxyphenylamino)-1-deoxy-D-ribulose 5-phosphate <=> Indoleglycerol phosphate + CO2 + H2O (R03508, EC 4.1.1.48). Catalysed by indole-3-glycerol phosphate synthase: trpC (CGRAC_0790).
(5) Indoleglycerol phosphate <=> L-Tryptophan. L-Serine + Indoleglycerol phosphate <=> L-Tryptophan + D-Glyceraldehyde 3-phosphate + H2O (R02722, EC 4.2.1.20). Catalysed by tryptophan synthase alpha chain: trpA (CGRAC_0480); tryptophan synthase beta chain: trpB (CGRAC_0479).

## Reaction sequence 3
(1) Chorismate <=> Prephenate (R01715, EC 5.4.99.5). Catalysed by chorismate mutase / prephenate dehydratase: pheA (CGRAC_0432).
(2) Prephenate <=> 3-(4-Hydroxyphenyl)pyruvate. Prephenate + NAD+ <=> 3-(4-Hydroxyphenyl)pyruvate + CO2 + NADH + H+ (R01728, EC 1.3.1.12). Catalysed by prephenate dehydrogenase: tyrA (CGRAC_0644).
(3) 3-(4-Hydroxyphenyl)pyruvate <=> L-Tyrosine. L-Tyrosine + 2-Oxoglutarate <=> 3-(4-Hydroxyphenyl)pyruvate + L-Glutamate (R00734, EC 2.6.1.1, 2.6.1.9). Catalysed by aspartate aminotransferase: aspB (CGRAC_1213); histidinol-phosphate aminotransferase: hisC (CGRAC_0433), CGRAC_0733.

## Further reactions
Prephenate => Phenylpyruvate. Prephenate <=> Phenylpyruvate + H2O + CO2 (R01373, EC 4.2.1.51). Catalysed by chorismate mutase / prephenate dehydratase: pheA.
Phenylpyruvate <=> L-Phenylalanine. L-Phenylalanine + 2-Oxoglutarate <=> Phenylpyruvate + L-Glutamate (R00694, EC 2.6.1.1, 2.6.1.9). Catalysed by aspartate aminotransferase: aspB; histidinol-phosphate aminotransferase: hisC, CGRAC_0733.
L-Arogenate => L-Phenylalanine. L-Arogenate <=> L-Phenylalanine + H2O + CO2 (R00691, EC 4.2.1.51). Catalysed by chorismate mutase / prephenate dehydratase: pheA.
Indoleglycerol phosphate <=> Indole. Indoleglycerol phosphate <=> Indole + D-Glyceraldehyde 3-phosphate (R02340, EC 4.2.1.20). Catalysed by tryptophan synthase alpha chain: trpA; tryptophan synthase beta chain: trpB.
Indole => L-Tryptophan. L-Serine + Indole <=> L-Tryptophan + H2O (R00674, EC 4.2.1.20). Catalysed by tryptophan synthase alpha chain: trpA; tryptophan synthase beta chain: trpB.

This pathway is Phenylalanine, tyrosine and tryptophan biosynthesis - Campylobacter gracilis.
KEGG pathway cgra00400
Class: Metabolism > Amino acid metabolism

## Modules complete in this genome
Shikimate pathway, phosphoenolpyruvate + erythrose-4P => chorismate (M00022)
